Organism: Celeribacter halophilus. Proteins placed by automatic annotation (unreviewed entries).

Sub-pathway: dinitrogen from nitrate
Step 4 of 4: nitrous-oxide reductase (EC 1.7.2.4). Genes: nosZ (SAMN04488138_110111, A0A1I3U903)
  N2 + 2 Fe(III)-[cytochrome c] + H2O = nitrous oxide + 2 Fe(II)-[cytochrome c] + 2 H(+) [RHEA:43108]

Pathway: nitrate reduction (denitrification) (nitrogen metabolism) in Celeribacter halophilus.
